Organism: Populus trichocarpa
Source: MapMan bin assignment (PLAZA 5.0)

Genes assigned to this bin (2):
- LOC7462495 (phosphomethylethanolamine N-methyltransferase)
- LOC7486728 (phosphomethylethanolamine N-methyltransferase)

MapMan bin: Lipid metabolism > glycerolipid biosynthesis > phosphatidylcholine > phospho-base N-methyltransferase
Identifier: 5.2.5.1
Parent bin: Lipid metabolism > glycerolipid biosynthesis > phosphatidylcholine
